5-phospho-alpha-D-ribose 1-diphosphate biosynthesis in Kaustia mangrovi

Class: Metabolic intermediate biosynthesis. Proteins placed by automatic annotation (unreviewed entries).

Sub-pathway: 5-phospho-alpha-D-ribose 1-diphosphate from D-ribose 5-phosphate (route I)
Step 1 of 1: ribose-phosphate diphosphokinase (EC 2.7.6.1). Genes: prs (HW532_17235, A0A7S8C6L4)
  D-ribose 5-phosphate + ATP = 5-phospho-alpha-D-ribose 1-diphosphate + AMP + H(+) [RHEA:15609]

Sub-pathway: 5-phospho-alpha-D-ribose 1-diphosphate from D-ribose 5-phosphate (route II)
Step 3 of 3: ribose 1,5-bisphosphate phosphokinase (EC 2.7.4.23). Genes: phnN (HW532_14650, A0A7S8C5K1)
  alpha-D-ribose 1,5-bisphosphate + ATP = 5-phospho-alpha-D-ribose 1-diphosphate + ADP [RHEA:20109]
Step 3 of 3: ribose 1,5-bisphosphate phosphokinase (EC 2.7.4.23); thymidine phosphorylase (EC 2.4.2.4). Genes: phnN (HW532_07005, A0A7S8C891)
  alpha-D-ribose 1,5-bisphosphate + ATP = 5-phospho-alpha-D-ribose 1-diphosphate + ADP [RHEA:20109]
  thymidine + phosphate = 2-deoxy-alpha-D-ribose 1-phosphate + thymine [RHEA:16037]
